EMBL GEMs Legionella steelei IMVS3376, a genome-scale metabolic model of Legionella steelei IMVS3376: subsystems with one or two reactions
The model file names no subsystems; reactions are grouped by the subsystem or pathway that their identifiers have in BiGG, VMH, KEGG or MetaCyc, so a group may be only a fragment of its pathway.

Ubiquinone and other terpenoid-quinone biosynthesis
1. 2 succinyl 6 hydroxy 2 4 cyclohexadiene 1 carboxylate synthase, EC 2.2.1.9, 2.5.1.64, 4.1.1.71
   2-Oxoglutarate + H+ + Isochorismate => 2-Succinyl-6-hydroxy-2,4-cyclohexadiene-1-carboxylate + CO2 + Pyruvate  (cytosol)

Benzoate degradation
1. 3-oxoadipyl-CoA thiolase, EC 2.3.1.174
   Coenzyme A + 3-Oxoadipyl-CoA => Acetyl-CoA + Succinyl-CoA  (cytosol)
   Genes: WP_058510468.1 or WP_058510680.1

Aminosugars metabolism
1. Phosphoacetylglucosamine mutase, EC 5.4.2.3
   N-Acetyl-D-glucosamine 6-phosphate <=> N-Acetyl-D-glucosamine 1-phosphate  (cytosol)

Vitamins and Cofactor Biosynthesis
1. Acyl Carrier Protein Synthase, EC 3.6.1.-
   Coenzyme A + H2O => 2 H+ + Pantetheine 4'-phosphate + Adenosine 3',5'-bisphosphate  (cytosol)
   Genes: WP_058510440.1
2. Phosphopantothenate-cysteine ligase, EC 6.3.2.5
   D-4'-Phosphopantothenate + CTP + L-Cysteine => N-((R)-4-Phosphopantothenoyl)-L-cysteine + CDP + H+ + Phosphate  (cytosol)
   Genes: WP_058510521.1

Thiamine metabolism
1. 4 amino 5 hydroxymethyl 2 methylpyrimidine synthetase
   5-amino-1-(5-phospho-D-ribosyl)imidazole + 2 H+ => 4-Amino-5-hydroxymethyl-2-methylpyrimidine + Glycolaldehyde + Phosphate  (cytosol)

Coenzymes and prosthetic groups
1. 4 amino 5 hydroxymethyl 2 methylpyrimidine synthetase
   5-amino-1-(5-phospho-D-ribosyl)imidazole + H2O => 4-Amino-5-hydroxymethyl-2-methylpyrimidine + Glycolaldehyde + 0.5 O2 + Phosphate  (cytosol)

IMP Biosynthesis
1. Phosphoribosylaminoimidazole carboxylase, EC 4.1.1.21
   5-amino-1-(5-phospho-D-ribosyl)imidazole + CO2 <=> 5-amino-1-(5-phospho-D-ribosyl)imidazole-4-carboxylate + H+  (cytosol)
   Genes: WP_058511227.1 and WP_058511228.1

TCA cycle
1. Pyruvate dehydrogenase (dihydrolipoamide dehydrogenase) reversible, EC 1.8.1.4
   Nicotinamide adenine dinucleotide + Dihydrolipoamide => H+ + Nicotinamide adenine dinucleotide - reduced + Lipoamide  (cytosol)
   Genes: WP_058510762.1
2. Oxoglutarate dehydrogenase (lipoamide), EC 1.2.4.2
   2-Oxoglutarate + H+ + Lipoamide <=> CO2 + S Succinyldihydrolipoamide  (cytosol)
   Genes: WP_058510568.1

Glycerolipid metabolism
1. Alcohol dehydrogenase  glycerol  NADP, EC 1.1.1.72
   D-Glyceraldehyde + H+ + Nicotinamide adenine dinucleotide phosphate - reduced => Glycerol + Nicotinamide adenine dinucleotide phosphate  (cytosol)
   Genes: WP_058510311.1
2. D-Glyceraldehyde dehydrogenase, EC 1.2.1.3
   D-Glyceraldehyde + H2O + Nicotinamide adenine dinucleotide => (R)-Glycerate + 2 H+ + Nicotinamide adenine dinucleotide - reduced  (cytosol)
   Genes: WP_058509452.1

Redox Metabolism
1. Aldehyde dehydrogenase  formaldehyde  NAD, EC 1.2.1.46
   Formaldehyde + H2O + Nicotinamide adenine dinucleotide => Formate + 2 H+ + Nicotinamide adenine dinucleotide - reduced  (cytosol)
   Genes: WP_058509656.1 or WP_058511876.1

Tryptophan metabolism
1. Aldehyde dehydrogenase (indole-3-acetaldehyde, NAD), EC 1.2.1.3
   H2O + Nicotinamide adenine dinucleotide + Indole 3 acetaldehyde => 2 H+ + Nicotinamide adenine dinucleotide - reduced + Indole 3 acetate  (cytosol)
   Genes: WP_058509452.1
2. Tryptophan transaminase, EC 2.6.1.27
   2-Oxoglutarate + L-Tryptophan <=> L-Glutamate + Indolepyruvate  (cytosol)
   Genes: WP_058511978.1

Purine metabolism
1. Allantoin transport in via proton symport
   Allantoin [extracellular space] + H+ [extracellular space] <=> Allantoin [cytosol] + H+ [cytosol]

ATP-driven transport
1. L-arginine transport via ABC system, EC 3.6.3.21
   ATP [cytosol] + H2O [cytosol] + L-Arginine [extracellular space] => ADP [cytosol] + L-Arginine [cytosol] + H+ [cytosol] + Phosphate [cytosol]
   Genes: WP_058510709.1 and WP_058510710.1 and WP_058510711.1

Glycine, serine and threonine metabolism
1. Betaine-aldehyde dehydrogenase, EC 1.2.1.8
   Betaine aldehyde + H2O + Nicotinamide adenine dinucleotide => Glycine betaine + 2 H+ + Nicotinamide adenine dinucleotide - reduced  (cytosol)

Aromatic Compound degradation
1. Benzaldehyde dehydrogenase, EC 1.2.1.29
   H2O + Nicotinamide adenine dinucleotide + Benzaldehyde => 2 H+ + Nicotinamide adenine dinucleotide - reduced + Benzoate  (cytosol)
   Genes: WP_058512320.1
2. VNDH 2, EC 1.2.1.64
   H2O + Nicotinamide adenine dinucleotide + 4-Hydroxybenzaldehyde => 4-Hydroxybenzoate + 2 H+ + Nicotinamide adenine dinucleotide - reduced  (cytosol)
   Genes: WP_058512320.1

Other Amino Acid Metabolism
1. Choline dehydrogenase, EC 1.1.1.1
   Choline + Nicotinamide adenine dinucleotide => Betaine aldehyde + H+ + Nicotinamide adenine dinucleotide - reduced  (cytosol)
   Genes: WP_058509697.1 or WP_058512321.1

Nucleotides
1. Adenylate kinase
   CMP + CTP <=> 2 CDP  (cytosol)
   Genes: WP_058510197.1
2. Adenylate kinase
   CTP + DCMP <=> CDP + DCDP  (cytosol)
   Genes: WP_058510197.1

cyanophycin metabolism
1. Cyanophycinase
   2 H2O + Cyanophycin (multi-Larginyl-poli [L--aspartic acid]) polimer (n+2) => L-Arginine + L-Aspartate + Cyanophycin (multi-Larginyl-poli [L--aspartic acid]) polimer (n)  (cytosol)
   Genes: WP_058509389.1
2. Cyanophycin sinthetase
   L-Arginine + L-Aspartate + 2 ATP + Cyanophycin (multi-Larginyl-poli [L--aspartic acid]) polimer (n) => 2 ADP + 2 H+ + 2 Phosphate + Cyanophycin (multi-Larginyl-poli [L--aspartic acid]) polimer (n+2)  (cytosol)
   Genes: WP_058509388.1

Pyrimidine metabolism
1. DCTP deaminase, EC 3.5.4.13
   CTP + H+ + H2O => Ammonium + UTP  (cytosol)
   Genes: WP_058511455.1
2. Nucleoside-triphosphatase (UTP), EC 3.6.1.5
   H2O + UTP => H+ + Phosphate + UDP  (cytosol)
   Genes: WP_058510020.1 or WP_058510931.1

Folate biosynthesis
1. Dihydroneopterin aldolase
   Dihydroneopterin => Glycolaldehyde + 2 Amino 4 hydroxy 6 hydroxymethyl 7 8 dihydropteridine  (cytosol)
2. Dihydropteroate synthase
   4-Aminobenzoate + 2 Amino 4 hydroxy 6 hydroxymethyl 7 8 dihydropteridine => Dihydropteroate + H2O  (cytosol)
   Genes: WP_058511619.1

Riboflavin metabolism
1. GTP cyclohydrolase II
   GTP + 3 H2O => Formate + 2 H+ + Diphosphate + 2 5 Diamino 6 hydroxy 4 5 phosphoribosylamino pyrimidine  (cytosol)
   Genes: WP_058509312.1 or WP_058512261.1
2. Diaminohydroxyphosphoribosylaminopyrimidine deaminase
   H+ + H2O + 2 5 Diamino 6 hydroxy 4 5 phosphoribosylamino pyrimidine => 5-Amino-6-(5'-phosphoribosylamino)uracil + Ammonium  (cytosol)
   Genes: WP_058512260.1

Tetrahydrobiopterin
1. 6,7-dihydropteridine reductase, EC 1.5.1.34
   H+ + Nicotinamide adenine dinucleotide - reduced + 6,7-Dihydrobiopterin => Nicotinamide adenine dinucleotide + Tetrahydrobiopterin  (cytosol)

Polyprenyl Metabolism
1. Decaprenyl synthase, EC 2.5.1.91
   Farnesyl diphosphate + 7 Isopentenyl diphosphate => 7 Diphosphate + All trans Decaprenyl diphosphate  (cytosol)
   Genes: WP_058510776.1
2. Undecaprenyl-diphosphate synthase
   Isopentenyl diphosphate + All trans Decaprenyl diphosphate => Diphosphate + Undecaprenyl diphosphate  (cytosol)
   Genes: WP_058510776.1

Methane metabolism
1. Formate dehydrogenase, EC 1.2.1.2
   Formate + Nicotinamide adenine dinucleotide => CO2 + Nicotinamide adenine dinucleotide - reduced  (cytosol)
   Genes: WP_058510308.1

Central Metabolism
1. Glycerol-3-phosphate dehydrogenase (FAD), EC 1.1.99.5
   Flavin adenine dinucleotide oxidized + Glycerol 3-phosphate => Dihydroxyacetone phosphate + Flavin adenine dinucleotide reduced  (cytosol)
   Genes: WP_058510199.1
2. 3-oxoacid CoA-transferase (Succinyl-CoA: acetoacetate), EC 2.8.3.5
   Acetoacetate + Succinyl-CoA => Acetoacetyl-CoA + Succinate  (cytosol)

Galactose metabolism
1. Beta-glucuronidase (tryptophanyl)
   H2O + Tryptophanyl-beta-D-glucuronide => D-Glucuronate + H+ + L-Tryptophan  (cytosol)
2. Glucuronosyltransferase (tryptophanyl)
   L-Tryptophan + UDP-D-glucuronate <=> UDP + Tryptophanyl-beta-D-glucuronide  (cytosol)

Glyoxylate and dicarboxylate metabolism
1. Glycolate oxidase, EC 1.1.3.15
   Glycolate + O2 => Glyoxylate + Hydrogen peroxide  (cytosol)
   Genes: WP_058510496.1
2. Glyoxylate dehydrogenase, EC 1.2.3.5
   Glyoxylate + H2O + O2 => H+ + Hydrogen peroxide + Oxalate  (cytosol)
   Genes: WP_058511586.1

Calvin cycle/Pentose phosphate pathway
1. Glyoxalase I; Ni-dependent, EC 4.4.1.5
   (R)-S-Lactoylglutathione <=> Reduced glutathione + Methylglyoxal  (cytosol)
   Genes: WP_058511390.1

Glutathione metabolism
1. Glutathione peridoxase, EC 1.11.1.9
   2 Reduced glutathione + Hydrogen peroxide => Oxidized glutathione + 2 H2O  (cytosol)
   Genes: WP_058509261.1

Terpenoid backbone biosynthesis
1. Hydroxymethylglutaryl-CoA lyase, EC 4.1.3.4
   Hydroxymethylglutaryl CoA => Acetoacetate + Acetyl-CoA  (cytosol)
   Genes: WP_058512291.1

Inositol phosphate metabolism
1. Myo Inositol 1 phosphate synthase, EC 5.5.1.4
   D-Glucose 6-phosphate => 1D-myo-Inositol 1-phosphate  (cytosol)

1 2 Propanediol Catabolism
1. Methylmalonate-semialdehyde dehydrogenase (propanol), EC 1.2.1.87
   Coenzyme A + Nicotinamide adenine dinucleotide + Propanal <=> H+ + Nicotinamide adenine dinucleotide - reduced + Propanoyl-CoA  (cytosol)
   Genes: WP_058511262.1

Inositol Metabolism
1. Methylmalonate-semialdehyde dehydrogenase (malonic semialdehyde), EC 1.2.1.27
   Coenzyme A + Malonate semialdehyde + Nicotinamide adenine dinucleotide => Acetyl-CoA + CO2 + Nicotinamide adenine dinucleotide - reduced  (cytosol)
   Genes: WP_058511262.1

Energy Metabolism
1. NADH dehydrogenase
   3 H+ [cytosol] + Nicotinamide adenine dinucleotide - reduced [cytosol] + Ubiquinone [cytosol] => Nicotinamide adenine dinucleotide [cytosol] + 2 H+ [extracellular space] + Ubiquinol [cytosol]
   Genes: WP_058510613.1

Nicotinate and nicotinamide metabolism
1. NAPRTase, EC 2.4.2.11
   H+ + Nicotinate + 5-Phospho-alpha-D-ribose 1-diphosphate => Nicotinate D-ribonucleotide + Diphosphate  (cytosol)
   Genes: WP_058512095.1

Other
1. Ammomnium proton dissociation
   H+ + Ammonia <=> Ammonium  (cytosol)
   Genes: none (spontaneous)

Biomass and maintenance functions
1. Nucleoside-triphosphatase (ATP), EC 3.6.4.9
   ATP + H2O => ADP + H+ + Phosphate  (cytosol)
   Genes: WP_058509425.1 or WP_058510020.1 or WP_058510635.1 or WP_058511618.1
2. ATP maintenance requirement, EC 3.6.1.15, 3.6.1.3, 3.6.1.5
   ATP + H2O => ADP + H+ + Phosphate  (cytosol)
   Genes: none (spontaneous)

Nitrite metabolism
1. NTRARz
   Nitrate + Reduced thioredoxin => H2O + Nitrite + Oxidized thioredoxin  (cytosol)
   Genes: WP_058511446.1

Gluconeogenesis
1. Pyruvate dehydrogenase (lipoamide), EC 1.2.4.1
   H+ + Pyruvate + Lipoamide => CO2 + S-Acetyldihydrolipoamide  (cytosol)
   Genes: WP_058510241.1
2. Pyruvate dehydrogenase (dihydrolipoamide) reversible, EC 2.3.1.12
   Coenzyme A + S-Acetyldihydrolipoamide <=> Acetyl-CoA + Dihydrolipoamide  (cytosol)
   Genes: WP_058510242.1

Homogentisate Pathway
1. L-Phenylalanine,tetrahydrobiopterin:oxygen oxidoreductase (4-hydroxylating) Phenylalanine, tyrosine and tryptophan biosynthesis EC:1.14.16.1
   O2 + L-Phenylalanine + Tetrahydrobiopterin => H2O + L-Tyrosine + 6,7-Dihydrobiopterin  (cytosol)
   Genes: WP_058510656.1

Respiration
1. Polyphosphate kinase
   ATP + Diphosphate => ADP + Inorganic triphosphate  (cytosol)
   Genes: WP_058509300.1

Nucleotides and nucleic acids
1. Phosphoribosylaminoimidazole synthetase, EC 6.3.3.1
   ATP + 2-(Formamido)-N1-(5-phospho-D-ribosyl)acetamidine => ADP + 5-amino-1-(5-phospho-D-ribosyl)imidazole + H+ + Phosphate  (cytosol)
   Genes: WP_058511266.1

Vitamin B6 metabolism
1. Pyridoxine oxidase, EC 1.4.3.5
   O2 + Pyridoxine => Hydrogen peroxide + Pyridoxal  (cytosol)
   Genes: WP_058510564.1

Pyridoxine Metabolism
1. Pyridoxal oxidase, EC 1.4.3.5
   2 Hydrogen peroxide + Pyridoxamine => 2 H2O + Ammonium + 0.5 O2 + Pyridoxal  (cytosol)
   Genes: WP_058510564.1

Alanine, aspartate and glutamate metabolism
1. Serine-pyruvate aminotransferase, EC 2.6.1.51
   Pyruvate + L-Serine <=> L-Alanine + Hydroxypyruvate  (cytosol)

Sulfur metabolism
1. Thiosulfate Reductase, EC 2.8.1.3
   2 Reduced glutathione + Thiosulfate <=> Oxidized glutathione + Hydrogen sulfide + Sulfite  (cytosol)
2. Sulfite reductase (ferredoxin dependent)
   8 H+ + Sulfite + 3 Ferredoxin (reduced form 4:2) => 3 H2O + Hydrogen sulfide + 3 Ferredoxin (oxidized form 4:2)  (cytosol)

Lipopolysaccharide biosynthesis
1. DTDP-4-dehydrorhamnose reductase, EC 1.1.1.133
   DTDP-L-rhamnose + Nicotinamide adenine dinucleotide phosphate <=> DTDP-4-dehydro-6-deoxy-L-mannose + H+ + Nicotinamide adenine dinucleotide phosphate - reduced  (cytosol)
   Genes: WP_058511579.1

Cofactor and Prosthetic Group Metabolism
1. Hydrogen peroxide reductase (thioredoxin), EC 1.11.1.16
   Hydrogen peroxide + Reduced thioredoxin => 2 H2O + Oxidized thioredoxin  (cytosol)
   Genes: (WP_058510198.1 and WP_058511547.1) or (WP_058511464.1 and WP_058511547.1) or (WP_058511547.1 and WP_058512459.1)

Aminosugar metabolism
1. UDP-N-acetyl-D-glucosamine 2-epimerase (Hydrolysis), EC 5.1.3.7
   H2O + UDP-N-acetyl-D-glucosamine => N-Acetyl-D-mannosamine + H+ + UDP  (cytosol)
   Genes: WP_058511557.1